MapMan bin: RNA processing > RNA surveillance > mRNA deadenylation-dependent decay > mRNA decapping complex > regulatory component DCP5
Species: Olea europaea
Database: MapMan bin assignment (PLAZA 5.0)
Identifier: 16.4.2.2.3
Parent bin: RNA processing > RNA surveillance > mRNA deadenylation-dependent decay > mRNA decapping complex

Genes assigned to this bin (2):
- Oeu018295.1
- Oeu041874.1
